Organism: Mycolicibacterium moriokaense. Proteins placed by automatic annotation (unreviewed entries).

Sub-pathway: protein N(6)-(lipoyl)lysine from octanoyl-[acyl-carrier-protein]
Step 1 of 2: lipoyl(octanoyl) transferase (EC 2.3.1.181). Genes: lipB (C8E89_108223, A0A318HGY5)
  octanoyl-[ACP] + L-lysyl-[protein] = N(6)-octanoyl-L-lysyl-[protein] + holo-[ACP] + H(+) [RHEA:17665]

Pathway: protein lipoylation via endogenous pathway (protein modification) in Mycolicibacterium moriokaense.
